Fructose and mannose metabolism - Dryobates pubescens (Downy woodpecker)
KEGG pathway dpub00051
Organism: Dryobates pubescens (Downy woodpecker) (Eukaryotes > Animals > Birds > other Telluraves)
Projected from a reference pathway through KEGG orthologs, so not all of it need apply to this organism.
Class: Metabolism > Carbohydrate metabolism

## GDP-Man biosynthesis, Man => GDP-Man (module M01015, complete in this genome)
1. D-Mannose => D-Mannose 6-phosphate. ATP + D-Mannose <=> ADP + D-Mannose 6-phosphate (R01326, EC 2.7.1.1). Catalysed by hexokinase: HK1 (104298688), HKDC1 (104298689), HK3 (104303992), HK2 (104309449).
2. D-Mannose 6-phosphate <=> D-Mannose 1-phosphate (R01818, EC 5.4.2.8). Catalysed by phosphomannomutase: PMM2 (104298727), PMM1 (104302080).
3. D-Mannose 1-phosphate => GDP-mannose. GTP + D-Mannose 1-phosphate <=> Diphosphate + GDP-mannose (R00885, EC 2.7.7.13). Catalysed by mannose-1-phosphate guanylyltransferase: GMPPB (104306646), GMPPA (104309731).

## GDP-L-Fuc biosynthesis, GDP-Man => GDP-L-Fuc (module M01016, complete in this genome)
1. GDP-mannose => GDP-4-dehydro-6-deoxy-D-mannose. GDP-mannose <=> GDP-4-dehydro-6-deoxy-D-mannose + H2O (R00888, EC 4.2.1.47). Catalysed by GDPmannose 4,6-dehydratase: GMDS (104303204).
2. GDP-4-dehydro-6-deoxy-D-mannose => GDP-L-fucose. GDP-L-fucose + NADP+ <=> GDP-4-dehydro-6-deoxy-D-mannose + NADPH + H+ (R05692, EC 1.1.1.271). Catalysed by GDP-L-fucose synthase: GFUS (104299401).

## Further reactions
  D-Fructose 6-phosphate <=> D-Mannose 6-phosphate. D-Mannose 6-phosphate <=> D-Fructose 6-phosphate (R00772, EC 5.3.1.8). Catalysed by mannose-6-phosphate isomerase: MPI (104310180).
  D-Fructose => D-Fructose 6-phosphate. ATP + D-Fructose <=> ADP + D-Fructose 6-phosphate (R00760, EC 2.7.1.1). Catalysed by hexokinase: HK1, HKDC1, HK3, HK2.
  D-Fructose 6-phosphate => D-Fructose 1,6-bisphosphate. ATP + D-Fructose 6-phosphate <=> ADP + D-Fructose 1,6-bisphosphate (R00756, EC 2.7.1.11). Catalysed by 6-phosphofructokinase 1: PFKP (104297056), PFKL (104302394).
  D-Fructose 1,6-bisphosphate => D-Fructose 6-phosphate. D-Fructose 1,6-bisphosphate + H2O <=> D-Fructose 6-phosphate + Orthophosphate (R00762, EC 3.1.3.11). Catalysed by fructose-1,6-bisphosphatase I: 104298784, 104298793.
  D-Fructose 1,6-bisphosphate <=> D-Glyceraldehyde 3-phosphate. D-Fructose 1,6-bisphosphate <=> Glycerone phosphate + D-Glyceraldehyde 3-phosphate (R01068, EC 4.1.2.13). Catalysed by fructose-bisphosphate aldolase, class I: ALDOC (104302768), ALDOB (104304804).
  D-Glyceraldehyde 3-phosphate <=> Glycerone phosphate (R01015, EC 5.3.1.1). Catalysed by triosephosphate isomerase (TIM): TPI1 (104299451).
  beta-D-Fructose 2,6-bisphosphate => D-Fructose 6-phosphate. beta-D-Fructose 2,6-bisphosphate + H2O <=> D-Fructose 6-phosphate + Orthophosphate (R00763, EC 3.1.3.46). Catalysed by 6-phosphofructo-2-kinase / fructose-2,6-biphosphatase 3: PFKFB3 (104300013); fructose-2,6-bisphosphatase: TIGAR (104301128); 6-phosphofructo-2-kinase / fructose-2,6-biphosphatase 2: PFKFB2 (104297270); 6-phosphofructo-2-kinase / fructose-2,6-biphosphatase 4: 104300396.
  D-Fructose => D-Fructose 1-phosphate. ATP + D-Fructose <=> ADP + D-Fructose 1-phosphate (R00866, EC 2.7.1.3). Catalysed by ketohexokinase: KHK (104304367).
  D-Fructose 1-phosphate <=> Glycerone phosphate + D-Glyceraldehyde (R02568, EC 4.1.2.13). Catalysed by fructose-bisphosphate aldolase, class I: ALDOC, ALDOB.
  D-Glyceraldehyde => D-Glyceraldehyde 3-phosphate. ATP + D-Glyceraldehyde <=> ADP + D-Glyceraldehyde 3-phosphate (R01059, EC 2.7.1.28). Catalysed by triose/dihydroxyacetone kinase / FAD-AMP lyase (cyclizing): TKFC (104299788).
  beta-D-Fructose 2,6-bisphosphate => beta-D-Fructose 6-phosphate. beta-D-Fructose 2,6-bisphosphate + H2O <=> beta-D-Fructose 6-phosphate + Orthophosphate (R02731, EC 3.1.3.46). Catalysed by 6-phosphofructo-2-kinase / fructose-2,6-biphosphatase 3: PFKFB3; fructose-2,6-bisphosphatase: TIGAR.
  D-Sorbitol <=> D-Fructose. D-Sorbitol + NAD+ <=> D-Fructose + NADH + H+ (R00875, EC 1.1.1.14). Catalysed by L-iditol 2-dehydrogenase: SORD (104298715).
  D-Sorbitol <=> alpha-D-Glucose. D-Sorbitol + NADP+ <=> alpha-D-Glucose + NADPH + H+ (R01787, EC 1.1.1.21). Catalysed by aldehyde reductase: 104302298, 104304684, 104304685, 104304695.
  L-Fucose => L-Fucose 1-phosphate. ATP + L-Fucose <=> ADP + L-Fucose 1-phosphate (R03161, EC 2.7.1.52). Catalysed by fucokinase: FCSK (104305084).

## Modules complete in this genome
  GDP-L-Fuc biosynthesis, GDP-Man => GDP-L-Fuc (M01016)
  GDP-Man biosynthesis, Man => GDP-Man (M01015)
  GDP-Man biosynthesis, Fru-6P => GDP-Man (M01000)
